N-acetylneuraminate degradation in Thinocorus orbignyianus

Class: Amino-sugar metabolism. Proteins placed by automatic annotation (unreviewed entries).

Sub-pathway: D-fructose 6-phosphate from N-acetylneuraminate
Step 4 of 5: N-acetylglucosamine-6-phosphate deacetylase (EC 3.5.1.25). Genes: Amdhd2 (THIORB_R03493, A0A7L1XEY0)
  N-acetyl-D-glucosamine 6-phosphate + H2O = D-glucosamine 6-phosphate + acetate [RHEA:22936]
